Pathway: Vascular smooth muscle contraction - Pogoniulus pusillus (red-fronted tinkerbird)
KEGG pathway ppus04270
Organism: Pogoniulus pusillus (red-fronted tinkerbird) (Eukaryotes > Animals > Birds > other Telluraves)
Derived from the reference map by orthology, which does not show that the pathway is active here.
Only part of this genome's gene assignments is listed here.
Class: Organismal Systems > Circulatory system

[Interactions and regulation (reference wiring, genes placed by orthology)]
  Calcium cation activates CALM1 group (CALM1, CALML4, CALM2, 135175152 [CALM]).
  CALM1 group activates MYLK group (MYLK, MYLK3, MYLK4, MYLK2, 135191673 [MYLK]).
  MYLK group activates MYL9 by phosphorylation.
  AGT activates AGTR1.
  AGTR1 activates GNA11/135173636 [GNAQ] and GNA12/GNA13.
  GNA11/135173636 [GNAQ] activates PLA2G12B group (PLA2G12B, PLA2G12A, PLA2G10, PROCA1, PLA2G1B, PLA2G3, PLA2G4A, PLA2G4F, PLA2G6, 135175657 [PLA2G], 135190445 [PLA2G], 135190446 [PLA2G], 135190447 [PLA2G], 135190624 [PLA2G], 135176854 [PLA2G4], 135176867 [PLA2G4], 135176873 [PLA2G4], 135176885 [PLA2G4]) and PLCB1/PLCB4/PLCB2.
  PLA2G12B group activates Arachidonate.
  PLCB1/PLCB4/PLCB2 activates D-myo-Inositol 1,4,5-trisphosphate and Diacylglycerol.
  D-myo-Inositol 1,4,5-trisphosphate activates ITPR1/ITPR2/ITPR3.
  Diacylglycerol activates PRKCA group (PRKCA, PRKCB, PRKCD, PRKCE, PRKCH, PRKCQ).
  PRKCA group activates BRAF/RAF1.
  BRAF/RAF1 activates MAP2K1/MAP2K2 by phosphorylation.
  MAP2K1/MAP2K2 activates MAPK1 by phosphorylation.
  MAPK1 activates CALD1 by phosphorylation.
  GNA12/GNA13 activates AVPR1A/AVPR1B and ARHGEF12/135192784 [ARHGEF11].
  AVPR1A/AVPR1B activates GNA11/135173636 [GNAQ].
  ARHGEF12/135192784 [ARHGEF11] activates RHOA.
  RHOA activates ROCK1/ROCK2.
  ROCK1/ROCK2 inhibits PPP1CB group (PPP1CB, PPP1CA, PPP1CC, PPP1R12A, PPP1R12B).
  PPP1CB group inhibits MYL9 by dephosphorylation.
  L-Noradrenaline activates ADRA1A/ADRA1B/ADRA1D.
  ADRA1A/ADRA1B/ADRA1D activates GNA11/135173636 [GNAQ] and GNA12/GNA13.
  20-HETE inhibits KCNMA1 group (KCNMA1, KCNMB1, KCNMB2, KCNMB4).
  The complex of MYL9 + MYH10/MYH11/MYH9 binds ACTA2/ACTG2.
  EDN1/EDN2/EDN3 activates EDNRA.
  EDNRA activates GNA11/135173636 [GNAQ] and GNA12/GNA13.
  135179736 [AVP] activates AVPR1A/AVPR1B.
  Adenosine activates ADORA2A/ADORA2B.
  ADORA2A/ADORA2B activates GNAS.
  GNAS activates ADCY1 group (ADCY1, ADCY2, ADCY3, ADCY5, ADCY7, ADCY8, ADCY9).
  ADCY1 group activates 3',5'-Cyclic AMP.
  3',5'-Cyclic AMP activates PRKACB/135174568 [PKA].
  PRKACB/135174568 [PKA] activates KCNMA1 group.
  PRKACB/135174568 [PKA] inhibits MYLK group and ITPR1/ITPR2/ITPR3.
  CALCA activates CALCRL/135189321 [RAMP3].
  CALCRL/135189321 [RAMP3] activates GNAS.
  ADM activates CALCRL/135189321 [RAMP3].
  14,15-EET/11,12-EET/8,9-EET activates KCNMA1 group.
  The complex of MYH10/MYH11/MYH9 + MYL9 dissociates from ACTA2/ACTG2.
  135190493 [NPPA] activates NPR1.
  NPR1 activates 3',5'-Cyclic GMP.
  3',5'-Cyclic GMP activates PRKG1.
  PRKG1 activates KCNMA1 group and PPP1CB group.
  PRKG1 activates IRAG1 by phosphorylation.
  IRAG1 inhibits ITPR1/ITPR2/ITPR3.
  NPPC/135182107 [NPPC]/135190651 [NPPC] activates NPR2/135193138 [NPR2].
  Nitric oxide activates GUCY1A1 group (GUCY1A1, GUCY1A2, GUCY1B1, 135180257 [GUCY1B]).
  GUCY1A1 group activates 3',5'-Cyclic GMP.

[Genes]
  MYLK (135182638): myosin-light-chain kinase [K00907; EC 2.7.11.18]
  MYLK3 (135184484): myosin-light-chain kinase [K00907; EC 2.7.11.18]
  MYLK4 (135184893): myosin-light-chain kinase [K00907; EC 2.7.11.18]
  MYLK2 (135188107): myosin-light-chain kinase [K00907; EC 2.7.11.18]
  135191673: myosin-light-chain kinase [K00907; EC 2.7.11.18]
  135175657: secretory phospholipase A2 [K01047; EC 3.1.1.4]
  PLA2G12B (135176198): secretory phospholipase A2 [K01047; EC 3.1.1.4]
  PLA2G12A (135178035): secretory phospholipase A2 [K01047; EC 3.1.1.4]
  PLA2G10 (135180514): secretory phospholipase A2 [K01047; EC 3.1.1.4]
  PROCA1 (135187383): secretory phospholipase A2 [K01047; EC 3.1.1.4]
  PLA2G1B (135188656): secretory phospholipase A2 [K01047; EC 3.1.1.4]
  PLA2G3 (135188963): secretory phospholipase A2 [K01047; EC 3.1.1.4]
  135190445: secretory phospholipase A2 [K01047; EC 3.1.1.4]
  135190446: secretory phospholipase A2 [K01047; EC 3.1.1.4]
  135190447: secretory phospholipase A2 [K01047; EC 3.1.1.4]
  135190624: secretory phospholipase A2 [K01047; EC 3.1.1.4]
  135175152: calmodulin [K02183]
  CALM1 (135179602): calmodulin [K02183]
  CALML4 (135182714): calmodulin [K02183]
  CALM2 (135183401): calmodulin [K02183]
  PRKCA (135179169): classical protein kinase C alpha type [K02677; EC 2.7.11.13]
  ADRA1A (135192360): alpha-1A adrenergic receptor [K04135]
  ADRA1B (135185216): alpha-1B adrenergic receptor [K04136]
  ADRA1D (135179629): LOW QUALITY PROTEIN: alpha-1D adrenergic receptor [K04137]
  AGTR1 (135180441): type-1 angiotensin II receptor [K04166]
  EDNRA (135178546): endothelin-1 receptor [K04197]
  AVPR1A (135175101): vasopressin V1a receptor isoform X1 [K04226]
  AVPR1B (135191435): vasopressin V1b receptor [K04227]
  ADORA2A (135188761): adenosine receptor A2a [K04266]
  ADORA2B (135187716): adenosine receptor A2b [K04267]
  135174568: protein kinase A [K04345; EC 2.7.11.11]
  PRKACB (135177621): protein kinase A [K04345; EC 2.7.11.11]
  GNA12 (135180857): guanine nucleotide-binding protein subunit alpha-12 [K04346]
  BRAF (135181957): B-Raf proto-oncogene serine/threonine-protein kinase [K04365; EC 2.7.11.1]
  RAF1 (135182335): RAF proto-oncogene serine/threonine-protein kinase [K04366; EC 2.7.11.1]
  MAP2K1 (135183102): mitogen-activated protein kinase kinase 1 [K04368; EC 2.7.12.2]
  MAP2K2 (135192209): mitogen-activated protein kinase kinase 2 [K04369; EC 2.7.12.2]
  MAPK1 (135188943): mitogen-activated protein kinase 1/3 [K04371; EC 2.7.11.24]
  RHOA (135182497): Ras homolog gene family, member A [K04513]
  ROCK1 (135189916): Rho-associated protein kinase 1 [K04514; EC 2.7.11.39]
  CALCRL (135183233): calcitonin gene-related peptide type 1 receptor isoform X1 [K04577]
  GNAS (135188489): guanine nucleotide-binding protein G(s) subunit alpha [K04632]
  135173636: guanine nucleotide-binding protein G(q) subunit alpha [K04634]
  GNA11 (135191997): guanine nucleotide-binding protein subunit alpha-11 [K04635]
  GNA13 (135179179): guanine nucleotide-binding protein subunit alpha-13 [K04639]
  CACNA1C (135182038): voltage-dependent calcium channel L type alpha-1C [K04850]
  CACNA1D (135182506): voltage-dependent calcium channel L type alpha-1D [K04851]
  CACNA1S (135191510): voltage-dependent calcium channel L type alpha-1S [K04857]
  KCNMA1 (135176380): potassium large conductance calcium-activated channel subfamily M alpha member 1 [K04936]
  KCNMB1 (135185145): potassium large conductance calcium-activated channel subfamily M beta member 1 [K04937]
  KCNMB2 (135186790): potassium large conductance calcium-activated channel subfamily M beta member 2 [K04938]
  KCNMB4 (135187481): potassium large conductance calcium-activated channel subfamily M beta member 4 [K04941]
  ITPR1 (135182276): inositol 1,4,5-triphosphate receptor type 1 [K04958]
  ITPR2 (135181628): inositol 1,4,5-triphosphate receptor type 2 [K04959]
  ITPR3 (135191504): inositol 1,4,5-triphosphate receptor type 3 [K04960]
  EDN3 (135188376): endothelin-3 isoform X1 [K05227]
  135179736: arginine vasopressin [K05242]
  PLCB1 (135176773): phosphatidylinositol phospholipase C, beta [K05858; EC 3.1.4.11]
  PLCB4 (135176775): phosphatidylinositol phospholipase C, beta [K05858; EC 3.1.4.11]
  PLCB2 (135186133): phosphatidylinositol phospholipase C, beta [K05858; EC 3.1.4.11]
  PRKCD (135182425): novel protein kinase C delta type [K06068; EC 2.7.11.13]
  PPP1CB (135183399): serine/threonine-protein phosphatase PP1 catalytic subunit [K06269; EC 3.1.3.16]
  PPP1CA (135186052): serine/threonine-protein phosphatase PP1 catalytic subunit [K06269; EC 3.1.3.16]
  PPP1CC (135188604): serine/threonine-protein phosphatase PP1 catalytic subunit [K06269; EC 3.1.3.16]
  PPP1R12A (135174631): protein phosphatase 1 regulatory subunit 12A [K06270]
  PRKG1 (135176185): cGMP-dependent protein kinase 1 [K07376; EC 2.7.11.12]
  ARHGEF12 (135191237): Rho guanine nucleotide exchange factor 12 [K07532]
  ADCY1 (135189387): adenylate cyclase 1 [K08041; EC 4.6.1.1]
  ADCY2 (135184962): adenylate cyclase 2 [K08042; EC 4.6.1.1]
  ADCY3 (135177016): adenylate cyclase 3 [K08043; EC 4.6.1.1]
  ADCY5 (135182654): adenylate cyclase 5 [K08045; EC 4.6.1.1]
  ADCY7 (135184510): adenylate cyclase 7 [K08047; EC 4.6.1.1]
  ADCY8 (135181270): adenylate cyclase 8 [K08048; EC 4.6.1.1]
  ADCY9 (135180713): adenylate cyclase 9 [K08049; EC 4.6.1.1]
  135189321: receptor activity-modifying protein 3-like isoform X1 [K08449]
  AGT (135183469): angiotensinogen [K09821]
  MYH10 (135179380): (RefSeq) myosin-10 isoform X1 [K10352]
  MYH11 (135180980): (RefSeq) myosin-11 [K10352]
  MYH9 (135181883): (RefSeq) myosin-9 [K10352]
  ACTA2 (135176101): (RefSeq) actin, aortic smooth muscle [K12313]
  ACTG2 (135192519): (RefSeq) actin, gamma-enteric smooth muscle [K12315]
  GUCY1A1 (135178122): guanylate cyclase soluble subunit alpha [K12318; EC 4.6.1.2]
  GUCY1A2 (135190022): guanylate cyclase soluble subunit alpha [K12318; EC 4.6.1.2]
  GUCY1B1 (135178123): guanylate cyclase soluble subunit beta [K12319; EC 4.6.1.2]
  135180257: guanylate cyclase soluble subunit beta [K12319; EC 4.6.1.2]
  NPR1 (135192781): atrial natriuretic peptide receptor 1 [K12323; EC 4.6.1.2]
  NPR2 (135173385): atrial natriuretic peptide receptor 2 [K12324; EC 4.6.1.2]
  135193138: atrial natriuretic peptide receptor 2 [K12324; EC 4.6.1.2]
  CALD1 (135182001): (RefSeq) caldesmon isoform X1 [K12327]
  PPP1R12B (135191561): protein phosphatase 1 regulatory subunit 12B [K12329]
  135192784: Rho guanine nucleotide exchange factor 11 [K12331]
  CALCA (135186167): calcitonin [K12332]
  ADM (135186195): pro-adrenomedullin [K12333]
  135190493: natriuretic peptide A [K12334]
  135182107: C-type natriuretic peptide-like [K12336]
  NPPC (135186912): C-type natriuretic peptide [K12336]
  135190651: C-type natriuretic peptide 1-like [K12336]
  IRAG1 (135186197): inositol 1,4,5-triphosphate receptor-associated 1 [K12337]
  MYL9 (135188135): (RefSeq) myosin regulatory light polypeptide 9 [K12755]
  135176854: cytosolic phospholipase A2 epsilon-like isoform X1 [K16342; EC 3.1.1.4]
  135176867: cytosolic phospholipase A2 epsilon-like [K16342; EC 3.1.1.4]
  135176873: cytosolic phospholipase A2 epsilon-like [K16342; EC 3.1.1.4]
  135176885: cytosolic phospholipase A2 epsilon-like [K16342; EC 3.1.1.4]
  PLA2G4A (135177687): cytosolic phospholipase A2 [K16342; EC 3.1.1.4]
  PLA2G4F (135180700): cytosolic phospholipase A2 zeta [K16342; EC 3.1.1.4]
  PLA2G6 (135181841): calcium-independent phospholipase A2 [K16343; EC 3.1.1.4]
  EDN1 (135184701): endothelin-1 [K16366]
  EDN2 (135190883): endothelin-2 [K16367]
  ROCK2 (135176946): Rho-associated protein kinase 2 [K17388; EC 2.7.11.39]
  PRKCE (135183414): novel protein kinase C epsilon type [K18050; EC 2.7.11.13]
  PRKCH (135181537): novel protein kinase C eta type [K18051; EC 2.7.11.13]
  PRKCQ (135174963): novel protein kinase C theta type [K18052; EC 2.7.11.13]
  PRKCB (135180685): classical protein kinase C beta type [K19662; EC 2.7.11.13]
